Organism: Conexibacter arvalis. Proteins placed by automatic annotation (unreviewed entries).

Sub-pathway: 5-oxo-4,5-dihydro-2-furylacetate from catechol
Step 3 of 3: muconolactone Delta-isomerase (EC 5.3.3.4). Genes: BDZ31_000076 (A0A840I8C7)
  (S)-muconolactone = (4,5-dihydro-5-oxofuran-2-yl)-acetate [RHEA:12348]

Pathway: beta-ketoadipate pathway (aromatic compound metabolism) in Conexibacter arvalis.
